UDP-alpha-D-xylose biosynthesis in Nyctereutes procyonoides

Class: Nucleotide-sugar biosynthesis. Proteins placed by automatic annotation (unreviewed entries).

Sub-pathway: UDP-alpha-D-xylose from UDP-alpha-D-glucuronate
Step 1 of 1: UDP-glucuronate decarboxylase (EC 4.1.1.35). Genes: NYPRO_LOCUS10075 (A0A811YKM3)
  UDP-alpha-D-glucuronate + H(+) = UDP-alpha-D-xylose + CO2 [RHEA:23916]
